LPS core biosynthesis in Azonexus fungiphilus

Class: Bacterial outer membrane biogenesis. Proteins placed by automatic annotation (unreviewed entries).

Member: lipid IVA 3-deoxy-D-manno-octulosonic acid transferase (EC 2.4.99.12). Genes: DFR40_0035 (A0A495WNF1)
  lipid IVA (E. coli) + CMP-3-deoxy-beta-D-manno-octulosonate = alpha-Kdo-(2->6)-lipid IVA (E. coli) + CMP + H(+) [RHEA:28066]
Other members. Genes: DFR40_1521 (A0A495WD66)
